EMBL GEMs Phaeospirillum molischianum DSM 120: Transport, Outer Membrane Porin
Organism: Phaeospirillum molischianum DSM 120
65 reactions and 2 genes.
The model file names no subsystems; reactions are grouped by the subsystem or pathway that their identifiers have in BiGG, VMH, KEGG or MetaCyc, so a group may be only a fragment of its pathway.

1. LalaDgluMdapDala (pentapeptide) transport via diffusion (extracellular to periplasm)
   L-alanine-D-glutamate-meso-2,6-diaminoheptanedioate-D-alanine [extracellular space] <=> L-alanine-D-glutamate-meso-2,6-diaminoheptanedioate-D-alanine [periplasm]

2. Acetate transport via diffusion (extracellular to periplasm)
   Acetate [extracellular space] <=> Acetate [periplasm]
   Genes: WP_002728082.1

3. Adenine transport via diffusion (extracellular to periplasm)
   Adenine [extracellular space] <=> Adenine [periplasm]

4. GlcNAc-anhMurNAc transport via diffusion (extracellular to periplasm)
   N-Acetyl-D-glucosamine(anhydrous)N-Acetylmuramic acid [extracellular space] <=> N-Acetyl-D-glucosamine(anhydrous)N-Acetylmuramic acid [periplasm]

5. Arsenite transport via diffusion (extracellular to periplasm)
   Arsenite [extracellular space] <=> Arsenite [periplasm]

6. L-aspartate transport via diffusion (extracellular to periplasm)
   L-Aspartate [extracellular space] <=> L-Aspartate [periplasm]

7. Butyrate transport via diffusion (extracellular to periplasm)
   Butyrate (n-C4:0) [extracellular space] <=> Butyrate (n-C4:0) [periplasm]
   Genes: WP_002728082.1

8. Calcium (Ca+2) transport via diffusion (extracellular to periplasm), EC 3.6.3.8
   Calcium [extracellular space] <=> Calcium [periplasm]
   Genes: WP_002728082.1

9. Cadmium (Cd+2) transport via diffusion (extracellular to periplasm)
   Cadmium [extracellular space] <=> Cadmium [periplasm]
   Genes: WP_002728082.1

10. Chloride (Cl-1) transport via diffusion (extracellular to periplasm)
   Chloride [extracellular space] <=> Chloride [periplasm]
   Genes: WP_002728082.1

11. CO2 transport via diffusion (extracellular to periplasm)
   CO2 [extracellular space] <=> CO2 [periplasm]
   Genes: WP_002728082.1

12. Cobalt (Co+2) transport via diffusion (extracellular to periplasm)
   Co2+ [extracellular space] <=> Co2+ [periplasm]
   Genes: WP_002728082.1

13. Copper (Cu+2) transport via diffusion (extracellular to periplasm)
   Cu2+ [extracellular space] <=> Cu2+ [periplasm]
   Genes: WP_002728082.1

14. L-cysteine transport via diffusion (extracellular to periplasm)
   L-Cysteine [extracellular space] <=> L-Cysteine [periplasm]

15. Decanoate transport via diffusion (extracellular to periplasm)
   Decanoate (n-C10:0) [extracellular space] <=> Decanoate (n-C10:0) [periplasm]

16. Ethanol transport via diffusion (extracellular to periplasm)
   Ethanol [extracellular space] <=> Ethanol [periplasm]
   Genes: WP_002728082.1

17. Iron (II) transport via diffusion (extracellular to periplasm)
   Fe2+ [extracellular space] <=> Fe2+ [periplasm]
   Genes: WP_002728082.1

18. Iron (III) transport via diffusion (extracellular to periplasm)
   Fe3+ [extracellular space] <=> Fe3+ [periplasm]
   Genes: WP_002728082.1

19. Formate transport via diffusion (extracellular to periplasm)
   Formate [extracellular space] <=> Formate [periplasm]
   Genes: WP_002728082.1

20. Fumarate transport via diffusion (extracellular to periplasm)
   Fumarate [extracellular space] <=> Fumarate [periplasm]

21. Glycero-3-phosphoethanolamine transport via diffusion (extracellular to periplasm)
   Sn-Glycero-3-phosphoethanolamine [extracellular space] <=> Sn-Glycero-3-phosphoethanolamine [periplasm]

22. D-galacturonate transport via diffusion (extracellular to periplasm)
   D-Galacturonate [extracellular space] <=> D-Galacturonate [periplasm]
   Genes: WP_002728082.1

23. D-glucuronat transport via diffusion (extracellular to periplasm)
   D-Glucuronate [extracellular space] <=> D-Glucuronate [periplasm]
   Genes: WP_002728082.1

24. L-glutamate transport via diffusion (extracellular to periplasm)
   L-Glutamate [extracellular space] <=> L-Glutamate [periplasm]

25. Glycerol-3-phosphate transport via diffusion (extracellular to periplasm)
   Glycerol 3-phosphate [extracellular space] <=> Glycerol 3-phosphate [periplasm]

26. Glycerol transport via diffusion (extracellular to periplasm)
   Glycerol [extracellular space] <=> Glycerol [periplasm]
   Genes: WP_002728082.1

27. H2O transport via diffusion (extracellular to periplasm)
   H2O [extracellular space] <=> H2O [periplasm]
   Genes: WP_002728082.1 or WP_002730290.1 (can also be spontaneous)

28. Hydrogen transport via diffusion (extracellular to periplasm)
   H2 [extracellular space] <=> H2 [periplasm]
   Genes: WP_002728082.1

29. Mercury (Hg+2) transport via diffusion (extracellular to periplasm)
   Hg2+ [extracellular space] <=> Hg2+ [periplasm]

30. Proton transport via diffusion (extracellular to periplasm)
   H+ [extracellular space] <=> H+ [periplasm]
   Genes: WP_002728082.1

31. Hexanoate transport via diffusion (extracellular to periplasm)
   Hexanoate (n-C6:0) [extracellular space] <=> Hexanoate (n-C6:0) [periplasm]

32. Hypoxanthine transport via diffusion (extracellular to periplasm)
   Hypoxanthine [extracellular space] <=> Hypoxanthine [periplasm]
   Genes: WP_002728082.1

33. L-isoleucine transport via diffusion (extracellular to periplasm)
   L-Isoleucine [extracellular space] <=> L-Isoleucine [periplasm]
   Genes: WP_002728082.1

34. Potassium transport via diffusion (extracellular to periplasm)
   Potassium [extracellular space] <=> Potassium [periplasm]
   Genes: WP_002728082.1

35. Lactose transport via diffusion (extracellular to periplasm)
   Lactose [extracellular space] <=> Lactose [periplasm]

36. L-leucine transport via diffusion (extracellular to periplasm)
   L-Leucine [extracellular space] <=> L-Leucine [periplasm]
   Genes: WP_002728082.1

37. L-lysine transport via diffusion (extracellular to periplasm)
   L-Lysine [extracellular space] <=> L-Lysine [periplasm]
   Genes: WP_002728082.1

38. D-Malate transport via diffusion (extracellular to periplasm)
   D-Malate [extracellular space] <=> D-Malate [periplasm]

39. Methanol transport via diffusion (extracellular to periplasm)
   Methanol [extracellular space] <=> Methanol [periplasm]
   Genes: WP_002728082.1

40. Magnesium (Mg+2) transport via diffusion (extracellular to periplasm)
   Magnesium [extracellular space] <=> Magnesium [periplasm]
   Genes: WP_002728082.1

41. Manganese (Mn+2) transport via diffusion (extracellular to periplasm)
   Mn2+ [extracellular space] <=> Mn2+ [periplasm]
   Genes: WP_002728082.1

42. Molybdate transport via diffusion (extracellular to periplasm)
   Molybdate [extracellular space] <=> Molybdate [periplasm]
   Genes: WP_002728082.1

43. Nitrious oxide transport via diffusion (extracellular to periplasm)
   Nitrous oxide [extracellular space] <=> Nitrous oxide [periplasm]

44. Sodium transport via diffusion (extracellular to periplasm)
   Sodium [extracellular space] <=> Sodium [periplasm]
   Genes: WP_002728082.1

45. Ammonia transport via diffusion (extracellular to periplasm)
   Ammonium [extracellular space] <=> Ammonium [periplasm]
   Genes: WP_002728082.1 (can also be spontaneous)

46. Nickel transport via diffusion (extracellular to periplasm)
   Nickel [extracellular space] <=> Nickel [periplasm]
   Genes: WP_002728082.1

47. Nitrite transport via diffusion (extracellular to periplasm)
   Nitrite [extracellular space] <=> Nitrite [periplasm]
   Genes: WP_002728082.1

48. Nitrate transport via diffusion (extracellular to periplasm)
   Nitrate [extracellular space] <=> Nitrate [periplasm]
   Genes: WP_002728082.1

49. Oxaloacetate transport via diffusion extracellular to periplasm, EC 5.3.2.2
   Oxaloacetate [extracellular space] <=> Oxaloacetate [periplasm]

50. Octanoate transport via diffusion (extracellular to periplasm)
   Octanoate (n-C8:0) [extracellular space] <=> Octanoate (n-C8:0) [periplasm]

51. Ornithine transport via diffusion (extracellular to periplasm)
   Ornithine [extracellular space] <=> Ornithine [periplasm]

52. Orotate transport via diffusion (extracellular to periplasm)
   Orotate [extracellular space] <=> Orotate [periplasm]

53. Phosphate transport via diffusion (extracellular to periplasm)
   Phosphate [extracellular space] <=> Phosphate [periplasm]
   Genes: WP_002728082.1

54. Propionate transport via diffusion
   Propionate (n-C3:0) [extracellular space] <=> Propionate (n-C3:0) [periplasm]
   Genes: WP_002728082.1

55. 3-phenylpropionate transport via diffusion (extracellular to periplasm)
   Phenylpropanoate [extracellular space] <=> Phenylpropanoate [periplasm]

56. Pyruvate transport via diffusion (extracellular to periplasm)
   Pyruvate [extracellular space] <=> Pyruvate [periplasm]
   Genes: WP_002728082.1

57. Sulfite transport via diffusion (extracellular to periplasm)
   Sulfite [extracellular space] <=> Sulfite [periplasm]
   Genes: WP_002728082.1

58. Sulfate transport via diffusion (extracellular to periplasm)
   Sulfate [extracellular space] <=> Sulfate [periplasm]
   Genes: WP_002728082.1

59. Spermidine transport via diffusion (extracellular to periplasm)
   Spermidine [extracellular space] <=> Spermidine [periplasm]

60. Succinate transport via diffusion (extracellular to periplasm)
   Succinate [extracellular space] <=> Succinate [periplasm]

61. D-tartrate transport via diffusion (extracellular to periplasm)
   D-tartrate [extracellular space] <=> D-tartrate [periplasm]

62. Taurine transport via diffusion (extracellular to periplasm)
   Taurine [extracellular space] <=> Taurine [periplasm]
   Genes: WP_002728082.1

63. Thiosulfate transport via diffusion (extracellular to periplasm)
   Thiosulfate [extracellular space] <=> Thiosulfate [periplasm]
   Genes: WP_002728082.1

64. L-valine transport via diffusion (extracellular to periplasm)
   L-Valine [extracellular space] <=> L-Valine [periplasm]
   Genes: WP_002728082.1

65. Zinc (Zn+2) transport via diffusion (extracellular to periplasm)
   Zinc [extracellular space] <=> Zinc [periplasm]
   Genes: WP_002728082.1

Genes: WP_002728082.1, WP_002730290.1